(R)-pantothenate biosynthesis in Mycobacterium parmense

Class: Cofactor biosynthesis. Proteins placed by automatic annotation (unreviewed entries).

Sub-pathway: (R)-pantoate from 3-methyl-2-oxobutanoate
Step 1 of 2: 3-methyl-2-oxobutanoate hydroxymethyltransferase (EC 2.1.2.11). Genes: panB (MPRM_08290, A0A7I7YNU6)
  (6R)-5,10-methylene-5,6,7,8-tetrahydrofolate + 3-methyl-2-oxobutanoate + H2O = 2-dehydropantoate + (6S)-5,6,7,8-tetrahydrofolate [RHEA:11824]
Step 2 of 2: 2-dehydropantoate 2-reductase (EC 1.1.1.169). Genes: MPRM_20060 (A0A7I7YSA7), MPRM_20240 (A0A7I7YUS4)
  (R)-pantoate + NADP(+) = 2-dehydropantoate + NADPH + H(+) [RHEA:16233]

Sub-pathway: beta-alanine from L-aspartate
Step 1 of 1: aspartate 1-decarboxylase (EC 4.1.1.11). Genes: panD (MPRM_43360, A0A7I7YYS4)
  L-aspartate + H(+) = beta-alanine + CO2 [RHEA:19497]

Sub-pathway: (R)-pantothenate from (R)-pantoate and beta-alanine
Step 1 of 1: pantoate--beta-alanine ligase (AMP-forming) (EC 6.3.2.1). Genes: panC (MPRM_43350, A0A7I7Z1D0)
  (R)-pantoate + beta-alanine + ATP = (R)-pantothenate + AMP + diphosphate + H(+) [RHEA:10912]
